Pathway: Lipoic acid metabolism - Mesorhizobium opportunistum
KEGG pathway mop00785
Organism: Mesorhizobium opportunistum (Prokaryotes > Bacteria > Alphaproteobacteria > Mesorhizobium)
The steps and any description are KEGG's general ones. This genome's genes are matched to them by orthology.
Class: Metabolism > Metabolism of cofactors and vitamins

Pyruvate oxidation, pyruvate => acetyl-CoA (module M00307, complete in this genome):
Step 1: Pyruvate + Thiamin diphosphate => 2-(alpha-Hydroxyethyl)thiamine diphosphate. Pyruvate + Thiamin diphosphate <=> 2-(alpha-Hydroxyethyl)thiamine diphosphate + CO2 (R00014, EC 1.2.4.1). Catalysed by pyruvate dehydrogenase E1 component subunit alpha: Mesop_4546; pyruvate dehydrogenase E1 component subunit beta: Mesop_4545; pyruvate dehydrogenase E1 component: Mesop_2825.
Step 2: 2-(alpha-Hydroxyethyl)thiamine diphosphate + Enzyme N6-(lipoyl)lysine <=> [Dihydrolipoyllysine-residue acetyltransferase] S-acetyldihydrolipoyllysine + Thiamin diphosphate (R03270, EC 1.2.4.1). Catalysed by pyruvate dehydrogenase E1 component subunit alpha: Mesop_4546; pyruvate dehydrogenase E1 component subunit beta: Mesop_4545; pyruvate dehydrogenase E1 component: Mesop_2825.
Step 3: [Dihydrolipoyllysine-residue acetyltransferase] S-acetyldihydrolipoyllysine => Acetyl-CoA + Enzyme N6-(dihydrolipoyl)lysine. Acetyl-CoA + Enzyme N6-(dihydrolipoyl)lysine <=> CoA + [Dihydrolipoyllysine-residue acetyltransferase] S-acetyldihydrolipoyllysine (R02569, EC 2.3.1.12). Catalysed by pyruvate dehydrogenase E2 component (dihydrolipoyllysine-residue acetyltransferase): Mesop_1508, Mesop_4544.
* Alternative to steps 1-3: Pyruvate => Acetyl-CoA. Pyruvate + CoA + NAD+ <=> Acetyl-CoA + CO2 + NADH + H+ (R00209, EC 1.2.1.104). Catalysed by pyruvate dehydrogenase E1 component subunit alpha: Mesop_4546; pyruvate dehydrogenase E1 component subunit beta: Mesop_4545; pyruvate dehydrogenase E1 component: Mesop_2825; dihydrolipoyl dehydrogenase: Mesop_0914, Mesop_1035, Mesop_4541; pyruvate dehydrogenase E2 component (dihydrolipoyllysine-residue acetyltransferase): Mesop_1508, Mesop_4544.
Step 4: Enzyme N6-(dihydrolipoyl)lysine <=> Enzyme N6-(lipoyl)lysine. Enzyme N6-(dihydrolipoyl)lysine + NAD+ <=> Enzyme N6-(lipoyl)lysine + NADH + H+ (R07618, EC 1.8.1.4). Catalysed by dihydrolipoyl dehydrogenase: Mesop_0914, Mesop_1035, Mesop_4541.

Lipoic acid biosynthesis, plants and bacteria, octanoyl-ACP => dihydrolipoyl-E2/H (module M00881, complete in this genome):
Step 1: Octanoyl-[acp] => [Lipoyl-carrier protein E2]-N6-octanoyl-L-lysine. Octanoyl-[acp] + Lipoyl-carrier protein E2 <=> [Lipoyl-carrier protein E2]-N6-octanoyl-L-lysine + Acyl-carrier protein (R12427, EC 2.3.1.181). Catalysed by lipoyl(octanoyl) transferase: Mesop_3705.
Step 2: [Lipoyl-carrier protein E2]-N6-octanoyl-L-lysine => Enzyme N6-(dihydrolipoyl)lysine. [Lipoyl-carrier protein E2]-N6-octanoyl-L-lysine + [Fe-S] cluster scaffold protein carrying a [4Fe-4S]2+ cluster + 2 S-Adenosyl-L-methionine + 2 Reduced [2Fe-2S] ferredoxin + 8 H+ <=> Enzyme N6-(dihydrolipoyl)lysine + [Fe-S] cluster scaffold protein + 2 Hydrogen sulfide + 4 Fe2+ + 2 L-Methionine + 2 5'-Deoxyadenosine + 2 Oxidized [2Fe-2S] ferredoxin (R12423, EC 2.8.1.8). Catalysed by lipoyl synthase: Mesop_4539.
Step 3: From the substrate of step 1: Octanoyl-[acp] => [Glycine cleavage system H]-N6-octanoyl-L-lysine. Octanoyl-[acp] + Glycine cleavage system H <=> [Glycine cleavage system H]-N6-octanoyl-L-lysine + Acyl-carrier protein (R12428, EC 2.3.1.181). Catalysed by lipoyl(octanoyl) transferase: Mesop_3705.
Step 4: [Glycine cleavage system H]-N6-octanoyl-L-lysine => Dihydrolipoylprotein. [Glycine cleavage system H]-N6-octanoyl-L-lysine + [Fe-S] cluster scaffold protein carrying a [4Fe-4S]2+ cluster + 2 S-Adenosyl-L-methionine + 2 Reduced [2Fe-2S] ferredoxin + 8 H+ <=> Dihydrolipoylprotein + [Fe-S] cluster scaffold protein + 2 Hydrogen sulfide + 4 Fe2+ + 2 L-Methionine + 2 5'-Deoxyadenosine + 2 Oxidized [2Fe-2S] ferredoxin (R12424, EC 2.8.1.8). Catalysed by lipoyl synthase: Mesop_4539.

Glycine cleavage system (module M00621, complete in this genome):
Step 1: Glycine + Lipoylprotein <=> [Protein]-S8-aminomethyldihydrolipoyllysine + CO2 (R03425, EC 1.4.4.2). Catalysed by glycine cleavage system P protein (glycine dehydrogenase): Mesop_4073.
Step 2: [Protein]-S8-aminomethyldihydrolipoyllysine + Tetrahydrofolate <=> Dihydrolipoylprotein + 5,10-Methylenetetrahydrofolate + Ammonia (R04125, EC 2.1.2.10). Catalysed by glycine cleavage system T protein (aminomethyltransferase): Mesop_0711, Mesop_1469, Mesop_4075, Mesop_5729, Mesop_5745.
Step 3: Dihydrolipoylprotein <=> Lipoylprotein. Dihydrolipoylprotein + NAD+ <=> Lipoylprotein + NADH + H+ (R03815, EC 1.8.1.4). Catalysed by dihydrolipoyl dehydrogenase: Mesop_0914, Mesop_1035, Mesop_4541.
Step 4: From the substrate of step 2: Glycine + Tetrahydrofolate => Ammonia + 5,10-Methylenetetrahydrofolate. Glycine + Tetrahydrofolate + NAD+ <=> 5,10-Methylenetetrahydrofolate + Ammonia + CO2 + NADH + H+ (R01221, EC 1.4.1.27). Catalysed by glycine cleavage system P protein (glycine dehydrogenase): Mesop_4073; dihydrolipoyl dehydrogenase: Mesop_0914, Mesop_1035, Mesop_4541; glycine cleavage system T protein (aminomethyltransferase): Mesop_0711, Mesop_1469, Mesop_4075, Mesop_5729, Mesop_5745; glycine cleavage system H protein: Mesop_4074.

Further reactions:
* Links Enzyme N6-(dihydrolipoyl)lysine + 2-Methylpropanoyl-CoA and [Dihydrolipoyllysine-residue (2-methylpropanoyl)transferase] S-(2-methylpropanoyl)dihydrolipoyllysine. 2-Methylpropanoyl-CoA + Enzyme N6-(dihydrolipoyl)lysine <=> CoA + [Dihydrolipoyllysine-residue (2-methylpropanoyl)transferase] S-(2-methylpropanoyl)dihydrolipoyllysine (R02662, EC 2.3.1.168). Catalysed by 2-oxoisovalerate dehydrogenase E2 component (dihydrolipoyl transacylase): Mesop_0913.
* Links Enzyme N6-(dihydrolipoyl)lysine + (S)-2-Methylbutanoyl-CoA and [Dihydrolipoyllysine-residue (2-methylpropanoyl)transferase] S-(2-methylbutanoyl)dihydrolipoyllysine. (S)-2-Methylbutanoyl-CoA + Enzyme N6-(dihydrolipoyl)lysine <=> CoA + [Dihydrolipoyllysine-residue (2-methylpropanoyl)transferase] S-(2-methylbutanoyl)dihydrolipoyllysine (R03174, EC 2.3.1.168). Catalysed by 2-oxoisovalerate dehydrogenase E2 component (dihydrolipoyl transacylase): Mesop_0913.
* Links Enzyme N6-(dihydrolipoyl)lysine + 3-Methylbutanoyl-CoA and [Dihydrolipoyllysine-residue (2-methylpropanoyl)transferase] S-(3-methylbutanoyl)dihydrolipoyllysine. 3-Methylbutanoyl-CoA + Enzyme N6-(dihydrolipoyl)lysine <=> CoA + [Dihydrolipoyllysine-residue (2-methylpropanoyl)transferase] S-(3-methylbutanoyl)dihydrolipoyllysine (R04097, EC 2.3.1.168). Catalysed by 2-oxoisovalerate dehydrogenase E2 component (dihydrolipoyl transacylase): Mesop_0913.
* 2-Oxoglutarate + Thiamin diphosphate => 3-Carboxy-1-hydroxypropyl-ThPP. 2-Oxoglutarate + Thiamin diphosphate <=> 3-Carboxy-1-hydroxypropyl-ThPP + CO2 (R00621, EC 1.2.4.2). Catalysed by 2-oxoglutarate dehydrogenase E1 component: Mesop_1030.
* 3-Carboxy-1-hydroxypropyl-ThPP + Enzyme N6-(lipoyl)lysine <=> [Dihydrolipoyllysine-residue succinyltransferase] S-succinyldihydrolipoyllysine + Thiamin diphosphate (R03316, EC 1.2.4.2). Catalysed by 2-oxoglutarate dehydrogenase E1 component: Mesop_1030.
* Links Thiamin diphosphate + 3-Methyl-2-oxobutanoic acid and 2-Methyl-1-hydroxypropyl-ThPP. 3-Methyl-2-oxobutanoic acid + Thiamin diphosphate <=> 2-Methyl-1-hydroxypropyl-ThPP + CO2 (R07599, EC 1.2.4.4). Catalysed by 2-oxoisovalerate dehydrogenase E1 component subunit alpha: Mesop_0911; 2-oxoisovalerate dehydrogenase E1 component subunit beta: Mesop_0912; 2-oxoisovalerate dehydrogenase E1 component: Mesop_0506.
* Links 2-Methyl-1-hydroxypropyl-ThPP + Enzyme N6-(lipoyl)lysine and Thiamin diphosphate + [Dihydrolipoyllysine-residue (2-methylpropanoyl)transferase] S-(2-methylpropanoyl)dihydrolipoyllysine. 2-Methyl-1-hydroxypropyl-ThPP + Enzyme N6-(lipoyl)lysine <=> [Dihydrolipoyllysine-residue (2-methylpropanoyl)transferase] S-(2-methylpropanoyl)dihydrolipoyllysine + Thiamin diphosphate (R07600, EC 1.2.4.4). Catalysed by 2-oxoisovalerate dehydrogenase E1 component subunit alpha: Mesop_0911; 2-oxoisovalerate dehydrogenase E1 component subunit beta: Mesop_0912; 2-oxoisovalerate dehydrogenase E1 component: Mesop_0506.
* Links Thiamin diphosphate + 4-Methyl-2-oxopentanoate and 3-Methyl-1-hydroxybutyl-ThPP. 4-Methyl-2-oxopentanoate + Thiamin diphosphate <=> 3-Methyl-1-hydroxybutyl-ThPP + CO2 (R07601, EC 1.2.4.4). Catalysed by 2-oxoisovalerate dehydrogenase E1 component subunit alpha: Mesop_0911; 2-oxoisovalerate dehydrogenase E1 component subunit beta: Mesop_0912; 2-oxoisovalerate dehydrogenase E1 component: Mesop_0506.
* Links 3-Methyl-1-hydroxybutyl-ThPP + Enzyme N6-(lipoyl)lysine and Thiamin diphosphate + [Dihydrolipoyllysine-residue (2-methylpropanoyl)transferase] S-(3-methylbutanoyl)dihydrolipoyllysine. 3-Methyl-1-hydroxybutyl-ThPP + Enzyme N6-(lipoyl)lysine <=> [Dihydrolipoyllysine-residue (2-methylpropanoyl)transferase] S-(3-methylbutanoyl)dihydrolipoyllysine + Thiamin diphosphate (R07602, EC 1.2.4.4). Catalysed by 2-oxoisovalerate dehydrogenase E1 component subunit alpha: Mesop_0911; 2-oxoisovalerate dehydrogenase E1 component subunit beta: Mesop_0912; 2-oxoisovalerate dehydrogenase E1 component: Mesop_0506.
* Links Thiamin diphosphate + (S)-3-Methyl-2-oxopentanoic acid and 2-Methyl-1-hydroxybutyl-ThPP. (S)-3-Methyl-2-oxopentanoic acid + Thiamin diphosphate <=> 2-Methyl-1-hydroxybutyl-ThPP + CO2 (R07603, EC 1.2.4.4). Catalysed by 2-oxoisovalerate dehydrogenase E1 component subunit alpha: Mesop_0911; 2-oxoisovalerate dehydrogenase E1 component subunit beta: Mesop_0912; 2-oxoisovalerate dehydrogenase E1 component: Mesop_0506.
* Links 2-Methyl-1-hydroxybutyl-ThPP + Enzyme N6-(lipoyl)lysine and Thiamin diphosphate + [Dihydrolipoyllysine-residue (2-methylpropanoyl)transferase] S-(2-methylbutanoyl)dihydrolipoyllysine. 2-Methyl-1-hydroxybutyl-ThPP + Enzyme N6-(lipoyl)lysine <=> [Dihydrolipoyllysine-residue (2-methylpropanoyl)transferase] S-(2-methylbutanoyl)dihydrolipoyllysine + Thiamin diphosphate (R07604, EC 1.2.4.4). Catalysed by 2-oxoisovalerate dehydrogenase E1 component subunit alpha: Mesop_0911; 2-oxoisovalerate dehydrogenase E1 component subunit beta: Mesop_0912; 2-oxoisovalerate dehydrogenase E1 component: Mesop_0506.
* [Dihydrolipoyllysine-residue succinyltransferase] S-glutaryldihydrolipoyllysine => Enzyme N6-(dihydrolipoyl)lysine + Glutaryl-CoA. Glutaryl-CoA + Enzyme N6-(dihydrolipoyl)lysine <=> CoA + [Dihydrolipoyllysine-residue succinyltransferase] S-glutaryldihydrolipoyllysine (R02571, EC 2.3.1.61). Catalysed by 2-oxoglutarate dehydrogenase E2 component (dihydrolipoamide succinyltransferase): Mesop_1031.
* [Dihydrolipoyllysine-residue succinyltransferase] S-succinyldihydrolipoyllysine => Succinyl-CoA + Enzyme N6-(dihydrolipoyl)lysine. Succinyl-CoA + Enzyme N6-(dihydrolipoyl)lysine <=> CoA + [Dihydrolipoyllysine-residue succinyltransferase] S-succinyldihydrolipoyllysine (R02570, EC 2.3.1.61). Catalysed by 2-oxoglutarate dehydrogenase E2 component (dihydrolipoamide succinyltransferase): Mesop_1031.

Modules complete in this genome:
* Glycine cleavage system (M00621)
* Pyruvate oxidation, pyruvate => acetyl-CoA (M00307)
* Lipoic acid biosynthesis, plants and bacteria, octanoyl-ACP => dihydrolipoyl-E2/H (M00881)
